Inositol phosphate metabolism - Mastomys coucha (southern multimammate mouse)
KEGG pathway mcoc00562
Organism: Mastomys coucha (southern multimammate mouse) (Eukaryotes > Animals > Mammals > Rodents)
Projected from a reference pathway through KEGG orthologs, so not all of it need apply to this organism.
Class: Metabolism > Carbohydrate metabolism

## Inositol phosphate metabolism, PI=> PIP2 => Ins(1,4,5)P3 => Ins(1,3,4,5)P4 (module M00130, complete in this genome)
1. 1-Phosphatidyl-D-myo-inositol => 1-Phosphatidyl-1D-myo-inositol 4-phosphate. ATP + 1-Phosphatidyl-D-myo-inositol <=> ADP + 1-Phosphatidyl-1D-myo-inositol 4-phosphate (R03361, EC 2.7.1.67). Catalysed by phosphatidylinositol 4-kinase A: Pi4ka (116085653); phosphatidylinositol 4-kinase type 2: Pi4k2b (116070841), Pi4k2a (116103848); phosphatidylinositol 4-kinase B: Pi4kb (116093383).
2. 1-Phosphatidyl-1D-myo-inositol 4-phosphate => 1-Phosphatidyl-D-myo-inositol 4,5-bisphosphate. ATP + 1-Phosphatidyl-1D-myo-inositol 4-phosphate <=> ADP + 1-Phosphatidyl-D-myo-inositol 4,5-bisphosphate (R03469, EC 2.7.1.68). Catalysed by 1-phosphatidylinositol-4-phosphate 5-kinase: Pip5k1c (116075862), Pip5k1a (116093387), Pip5k1b (116103677); phosphatidylinositol-4-phosphate 5-kinase-like protein 1: Pip5kl1 (116090004).
3. 1-Phosphatidyl-D-myo-inositol 4,5-bisphosphate => D-myo-Inositol 1,4,5-trisphosphate. 1-Phosphatidyl-D-myo-inositol 4,5-bisphosphate + H2O <=> D-myo-Inositol 1,4,5-trisphosphate + 1,2-Diacyl-sn-glycerol (R03435, EC 3.1.4.11). Catalysed by phosphatidylinositol phospholipase C, gamma-1: Plcg1 (116091317); phosphatidylinositol phospholipase C, delta: Plcd1 (116072648), Plcd3 (116076727), Plcd4 (116088574); phosphatidylinositol phospholipase C, beta: Plcb2 (116090695), Plcb1 (116090998), Plcb4 (116090999), Plcb3 (116103465); phosphatidylinositol phospholipase C, gamma-2: Plcg2 (116070251); phosphatidylinositol phospholipase C, epsilon: Plce1 (116103808); phosphatidylinositol phospholipase C, zeta: Plcz1 (116099747); phosphatidylinositol phospholipase C, eta: Plch1 (116092945), Plch2 (116097129).
4. D-myo-Inositol 1,4,5-trisphosphate => 1D-myo-Inositol 1,3,4,5-tetrakisphosphate. ATP + D-myo-Inositol 1,4,5-trisphosphate <=> ADP + 1D-myo-Inositol 1,3,4,5-tetrakisphosphate (R03433, EC 2.7.1.127). Catalysed by 1D-myo-inositol-triphosphate 3-kinase: Itpka (116090730), Itpkc (116101874), Itpkb (116104656).

## Inositol phosphate metabolism, Ins(1,3,4,5)P4 => Ins(1,3,4)P3 => myo-inositol (module M00131, complete in this genome)
1. 1D-myo-Inositol 1,3,4,5-tetrakisphosphate => 1D-myo-Inositol 1,3,4-trisphosphate. 1D-myo-Inositol 1,3,4,5-tetrakisphosphate + H2O <=> 1D-myo-Inositol 1,3,4-trisphosphate + Orthophosphate (R03430, EC 3.1.3.56). Catalysed by inositol polyphosphate 5-phosphatase INPP5A: Inpp5a (116103158); inositol polyphosphate 5-phosphatase INPP5J/K: Inpp5j (116070519), Inpp5k (116079237).
2. 1D-myo-Inositol 1,3,4-trisphosphate => D-myo-Inositol 3,4-bisphosphate. 1D-myo-Inositol 1,3,4-trisphosphate + H2O <=> D-myo-Inositol 3,4-bisphosphate + Orthophosphate (R03427, EC 3.1.3.57). Catalysed by inositol polyphosphate 1-phosphatase: Inpp1 (116088401).
3. D-myo-Inositol 3,4-bisphosphate => 1D-myo-Inositol 3-phosphate. D-myo-Inositol 3,4-bisphosphate + H2O <=> 1D-myo-Inositol 3-phosphate + Orthophosphate (R04372, EC 3.1.3.66). Catalysed by inositol polyphosphate-4-phosphatase: Inpp4b (116069649), Inpp4a (116088316).
4. 1D-myo-Inositol 3-phosphate => myo-Inositol. 1D-myo-Inositol 3-phosphate + H2O <=> myo-Inositol + Orthophosphate (R01187, EC 3.1.3.25). Catalysed by myo-inositol-1(or 4)-monophosphatase: Impa2 (116087297), Impa1 (116094940).

## Inositol phosphate metabolism, Ins(1,3,4)P3 => phytate (module M00132, complete in this genome)
1. 1D-myo-Inositol 1,3,4-trisphosphate => 1D-myo-Inositol 1,3,4,6-tetrakisphosphate. ATP + 1D-myo-Inositol 1,3,4-trisphosphate <=> ADP + 1D-myo-Inositol 1,3,4,6-tetrakisphosphate (R03429, EC 2.7.1.159). Catalysed by inositol-1,3,4-trisphosphate 5/6-kinase / inositol-tetrakisphosphate 1-kinase: Itpk1 (116079633).
2. 1D-myo-Inositol 1,3,4,6-tetrakisphosphate => 1D-myo-Inositol 1,3,4,5,6-pentakisphosphate. ATP + 1D-myo-Inositol 1,3,4,6-tetrakisphosphate <=> ADP + 1D-myo-Inositol 1,3,4,5,6-pentakisphosphate (R03478, EC 2.7.1.140). Catalysed by inositol-polyphosphate multikinase: Ipmk (116074588).
3. 1D-myo-Inositol 1,3,4,5,6-pentakisphosphate => Phytic acid. Phytic acid + ADP <=> 1D-myo-Inositol 1,3,4,5,6-pentakisphosphate + ATP (R05202, EC 2.7.1.158). Catalysed by inositol-pentakisphosphate 2-kinase: Ippk (116081670).

## Further reactions
  1-Phosphatidyl-D-myo-inositol => Inositol 1-phosphate. 1-Phosphatidyl-D-myo-inositol + H2O <=> Inositol 1-phosphate + 1,2-Diacyl-sn-glycerol (R03332, EC 3.1.4.11). Catalysed by phosphatidylinositol phospholipase C, gamma-1: Plcg1; phosphatidylinositol phospholipase C, delta: Plcd1, Plcd3, Plcd4; phosphatidylinositol phospholipase C, beta: Plcb2, Plcb1, Plcb4, Plcb3; phosphatidylinositol phospholipase C, gamma-2: Plcg2; phosphatidylinositol phospholipase C, epsilon: Plce1; phosphatidylinositol phospholipase C, zeta: Plcz1; phosphatidylinositol phospholipase C, eta: Plch1, Plch2.
  Inositol 1-phosphate => myo-Inositol. Inositol 1-phosphate + H2O <=> myo-Inositol + Orthophosphate (R01185, EC 3.1.3.25). Catalysed by myo-inositol-1(or 4)-monophosphatase: Impa2, Impa1.
  3-Oxopropanoate => Acetyl-CoA. 3-Oxopropanoate + CoA + NAD+ <=> Acetyl-CoA + CO2 + NADH + H+ (R00705, EC 1.2.1.18, 1.2.1.27). Catalysed by malonate-semialdehyde dehydrogenase (acetylating) / methylmalonate-semialdehyde dehydrogenase: Aldh6a1 (116079565).
  3-Oxopropanoate => Acetyl-CoA. 3-Oxopropanoate + CoA + NADP+ <=> Acetyl-CoA + CO2 + NADPH + H+ (R00706, EC 1.2.1.18). Catalysed by malonate-semialdehyde dehydrogenase (acetylating) / methylmalonate-semialdehyde dehydrogenase: Aldh6a1.
  Glycerone phosphate => D-Glyceraldehyde 3-phosphate. D-Glyceraldehyde 3-phosphate <=> Glycerone phosphate (R01015, EC 5.3.1.1). Catalysed by triosephosphate isomerase (TIM): Tpi1 (116099575).
  myo-Inositol => D-Glucuronate. myo-Inositol + Oxygen <=> D-Glucuronate + H2O (R01184, EC 1.13.99.1). Catalysed by inositol oxygenase: Miox (116081764).
  myo-Inositol => 1-Phosphatidyl-D-myo-inositol. CDP-diacylglycerol + myo-Inositol <=> CMP + 1-Phosphatidyl-D-myo-inositol (R01802, EC 2.7.8.11). Catalysed by CDP-diacylglycerol--inositol 3-phosphatidyltransferase: 116097409, Cdipt (116102990).
  1-Phosphatidyl-D-myo-inositol => 1-Phosphatidyl-1D-myo-inositol 3-phosphate. ATP + 1-Phosphatidyl-D-myo-inositol <=> ADP + 1-Phosphatidyl-1D-myo-inositol 3-phosphate (R03362, EC 2.7.1.137, 2.7.1.154). Catalysed by phosphatidylinositol 3-kinase: Pik3c3 (116086936); phosphatidylinositol-4-phosphate 3-kinase: Pik3c2b (116099223), Pik3c2g (116099744), Pik3c2a (116102839).
  1-Phosphatidyl-1D-myo-inositol 3-phosphate => 1-Phosphatidyl-D-myo-inositol. 1-Phosphatidyl-1D-myo-inositol 3-phosphate + H2O <=> 1-Phosphatidyl-D-myo-inositol + Orthophosphate (R03363, EC 3.1.3.64, 3.1.3.67). Catalysed by myotubularin: Mtm1 (116085729); phosphatidylinositol-3,4,5-trisphosphate 3-phosphatase and dual-specificity protein phosphatase PTEN: Pten (116103746).
  Phosphatidylinositol-3,4,5-trisphosphate => 1-Phosphatidyl-D-myo-inositol 4,5-bisphosphate. Phosphatidylinositol-3,4,5-trisphosphate + H2O <=> 1-Phosphatidyl-D-myo-inositol 4,5-bisphosphate + Orthophosphate (R04513, EC 3.1.3.67). Catalysed by phosphatidylinositol-3,4,5-trisphosphate 3-phosphatase and dual-specificity protein phosphatase PTEN: Pten.
  1-Phosphatidyl-D-myo-inositol 4,5-bisphosphate => 1-Phosphatidyl-1D-myo-inositol 4-phosphate. 1-Phosphatidyl-D-myo-inositol 4,5-bisphosphate + H2O <=> 1-Phosphatidyl-1D-myo-inositol 4-phosphate + Orthophosphate (R04404, EC 3.1.3.36). Catalysed by inositol polyphosphate 5-phosphatase INPP5B/F: Ocrl (116091389), Inpp5b (116096602); inositol polyphosphate 5-phosphatase INPP5E: Inpp5e (116089849); synaptojanin: Synj2 (116079231), Synj1 (116086116).
  1-Phosphatidyl-1D-myo-inositol 4-phosphate => 1-Phosphatidyl-1D-myo-inositol 3,4-bisphosphate. ATP + 1-Phosphatidyl-1D-myo-inositol 4-phosphate <=> ADP + 1-Phosphatidyl-1D-myo-inositol 3,4-bisphosphate (R05795, EC 2.7.1.154). Catalysed by phosphatidylinositol-4-phosphate 3-kinase: Pik3c2b, Pik3c2g, Pik3c2a.
  1-Phosphatidyl-1D-myo-inositol 3,4-bisphosphate => 1-Phosphatidyl-1D-myo-inositol 3-phosphate. 1-Phosphatidyl-1D-myo-inositol 3,4-bisphosphate + H2O <=> 1-Phosphatidyl-1D-myo-inositol 3-phosphate + Orthophosphate (R07299, EC 3.1.3.66). Catalysed by inositol polyphosphate-4-phosphatase: Inpp4b, Inpp4a.
  1-Phosphatidyl-1D-myo-inositol 3-phosphate => 1-Phosphatidyl-1D-myo-inositol 3,5-bisphosphate. ATP + 1-Phosphatidyl-1D-myo-inositol 3-phosphate <=> ADP + 1-Phosphatidyl-1D-myo-inositol 3,5-bisphosphate (R05802, EC 2.7.1.150). Catalysed by 1-phosphatidylinositol-3-phosphate 5-kinase: Pikfyve (116088520).
  1-Phosphatidyl-1D-myo-inositol 3,5-bisphosphate => 1-Phosphatidyl-1D-myo-inositol 5-phosphate. 1-Phosphatidyl-1D-myo-inositol 3,5-bisphosphate + H2O <=> 1-Phosphatidyl-1D-myo-inositol 5-phosphate + Orthophosphate (R10928, EC 3.1.3.95). Catalysed by myotubularin: Mtm1; myotubularin-related protein 1/2: Mtmr2 (116073316), Mtmr1 (116085742); myotubularin-related protein 3/4: Mtmr3 (116069401), Mtmr4 (116078953); myotubularin-related protein 6/7/8: Mtmr7 (116069183), Mtmr6 (116085351); myotubularin-related protein 14: Mtmr14 (116099386).
  1-Phosphatidyl-1D-myo-inositol 5-phosphate => 1-Phosphatidyl-D-myo-inositol 4,5-bisphosphate. ATP + 1-Phosphatidyl-1D-myo-inositol 5-phosphate <=> ADP + 1-Phosphatidyl-D-myo-inositol 4,5-bisphosphate (R05803, EC 2.7.1.149). Catalysed by 1-phosphatidylinositol-5-phosphate 4-kinase: Pip4k2c (116075899), Pip4k2b (116077412), Pip4k2a (116089748).
  1-Phosphatidyl-D-myo-inositol 4,5-bisphosphate => Phosphatidylinositol-3,4,5-trisphosphate. ATP + 1-Phosphatidyl-D-myo-inositol 4,5-bisphosphate <=> ADP + Phosphatidylinositol-3,4,5-trisphosphate (R04545, EC 2.7.1.153). Catalysed by phosphatidylinositol-4,5-bisphosphate 3-kinase catalytic subunit alpha/beta/delta: Pik3cb (116073929), Pik3ca (116095058), Pik3cd (116097037); phosphatidylinositol-4,5-bisphosphate 3-kinase catalytic subunit gamma: Pik3cg (116079916).
  Phosphatidylinositol-3,4,5-trisphosphate => 1-Phosphatidyl-1D-myo-inositol 3,4-bisphosphate. Phosphatidylinositol-3,4,5-trisphosphate + H2O <=> 1-Phosphatidyl-1D-myo-inositol 3,4-bisphosphate + Orthophosphate (R09827, EC 3.1.3.36, 3.1.3.86). Catalysed by inositol polyphosphate 5-phosphatase INPP5B/F: Ocrl, Inpp5b; phosphatidylinositol-3,4,5-trisphosphate 5-phosphatase 1: Inpp5d (116088723); phosphatidylinositol-3,4,5-trisphosphate 5-phosphatase 2: Inppl1 (116102675); inositol polyphosphate 5-phosphatase INPP5E: Inpp5e; synaptojanin: Synj2, Synj1.
  1-Phosphatidyl-1D-myo-inositol 3,5-bisphosphate => 1-Phosphatidyl-1D-myo-inositol 3-phosphate. 1-Phosphatidyl-1D-myo-inositol 3,5-bisphosphate + H2O <=> 1-Phosphatidyl-1D-myo-inositol 3-phosphate + Orthophosphate (R12124, EC 3.1.3.-). Catalysed by phosphatidylinositol 3,5-bisphosphate 5-phosphatase: Fig4 (116075343).
  1-Phosphatidyl-1D-myo-inositol 4-phosphate => 1-Phosphatidyl-D-myo-inositol. 1-Phosphatidyl-1D-myo-inositol 4-phosphate + H2O <=> 1-Phosphatidyl-D-myo-inositol + Orthophosphate (R11680, EC 3.1.3.-). Catalysed by phosphatidylinositol 4-phosphatase: Sacm1l (116073734); phosphatidylinositol 4-phosphatase: Inpp5f (116103065).
  D-myo-Inositol 1,4,5-trisphosphate => 1D-myo-Inositol 1,4-bisphosphate. D-myo-Inositol 1,4,5-trisphosphate + H2O <=> 1D-myo-Inositol 1,4-bisphosphate + Orthophosphate (R03394, EC 3.1.3.56). Catalysed by inositol polyphosphate 5-phosphatase INPP5A: Inpp5a; inositol polyphosphate 5-phosphatase INPP5J/K: Inpp5j, Inpp5k.
  1D-myo-Inositol 1,4-bisphosphate => myo-Inositol 4-phosphate. 1D-myo-Inositol 1,4-bisphosphate + H2O <=> myo-Inositol 4-phosphate + Orthophosphate (R03393, EC 3.1.3.57). Catalysed by inositol polyphosphate 1-phosphatase: Inpp1.
  myo-Inositol 4-phosphate => myo-Inositol. myo-Inositol 4-phosphate + H2O <=> myo-Inositol + Orthophosphate (R01186, EC 3.1.3.25). Catalysed by myo-inositol-1(or 4)-monophosphatase: Impa2, Impa1.
  D-myo-Inositol 1,4,5-trisphosphate => 1D-myo-Inositol 1,4,5,6-tetrakisphosphate. ATP + D-myo-Inositol 1,4,5-trisphosphate <=> ADP + 1D-myo-Inositol 1,4,5,6-tetrakisphosphate (R05800, EC 2.7.1.151). Catalysed by inositol-polyphosphate multikinase: Ipmk.
  1D-myo-Inositol 1,4,5,6-tetrakisphosphate => 1D-myo-Inositol 1,3,4,5,6-pentakisphosphate. ATP + 1D-myo-Inositol 1,4,5,6-tetrakisphosphate <=> ADP + 1D-myo-Inositol 1,3,4,5,6-pentakisphosphate (R05801, EC 2.7.1.151). Catalysed by inositol-polyphosphate multikinase: Ipmk.
  1D-myo-Inositol 1,3,4,5-tetrakisphosphate => D-myo-Inositol 1,4,5-trisphosphate. 1D-myo-Inositol 1,3,4,5-tetrakisphosphate + H2O <=> D-myo-Inositol 1,4,5-trisphosphate + Orthophosphate (R03434, EC 3.1.3.62). Catalysed by multiple inositol-polyphosphate phosphatase / 2,3-bisphosphoglycerate 3-phosphatase: 116095796, Minpp1 (116103741).
  1D-myo-Inositol 1,3,4-trisphosphate => 1D-myo-Inositol 1,3,4,5-tetrakisphosphate. ATP + 1D-myo-Inositol 1,3,4-trisphosphate <=> ADP + 1D-myo-Inositol 1,3,4,5-tetrakisphosphate (R03428, EC 2.7.1.159). Catalysed by inositol-1,3,4-trisphosphate 5/6-kinase / inositol-tetrakisphosphate 1-kinase: Itpk1.
  Phytic acid => 1-Diphosinositol pentakisphosphate. ATP + Phytic acid <=> ADP + 1-Diphosinositol pentakisphosphate (R05799, EC 2.7.4.24). Catalysed by inositol-hexakisphosphate/diphosphoinositol-pentakisphosphate 1-kinase: Ppip5k2 (116088827), Ppip5k1 (116090793).
  1-Diphosinositol pentakisphosphate => 1D-myo-Inositol 1,5-bis(diphosphate) 2,3,4,6-tetrakisphosphate. ATP + 1-Diphosinositol pentakisphosphate <=> ADP + 1D-myo-Inositol 1,5-bis(diphosphate) 2,3,4,6-tetrakisphosphate (R10548, EC 2.7.4.21). Catalysed by inositol-hexakisphosphate 5-kinase: Ip6k1 (116072016), Ip6k2 (116072135), Ip6k3 (116074783).
  Phytic acid => 5-PP-InsP5. ATP + Phytic acid <=> ADP + 5-PP-InsP5 (R09087, EC 2.7.4.21). Catalysed by inositol-hexakisphosphate 5-kinase: Ip6k1, Ip6k2, Ip6k3.
  5-PP-InsP5 => 1D-myo-Inositol 1,5-bis(diphosphate) 2,3,4,6-tetrakisphosphate. ATP + 5-PP-InsP5 <=> ADP + 1D-myo-Inositol 1,5-bis(diphosphate) 2,3,4,6-tetrakisphosphate (R08964, EC 2.7.4.24). Catalysed by inositol-hexakisphosphate/diphosphoinositol-pentakisphosphate 1-kinase: Ppip5k2, Ppip5k1.
  D-myo-Inositol 1,3-bisphosphate => Inositol 1-phosphate. D-myo-Inositol 1,3-bisphosphate + H2O <=> Inositol 1-phosphate + Orthophosphate (R03330, EC 3.1.3.64). Catalysed by myotubularin: Mtm1.
  1D-myo-Inositol 3,4,5,6-tetrakisphosphate <=> 1D-myo-Inositol 1,3,4,5,6-pentakisphosphate. ATP + 1D-myo-Inositol 3,4,5,6-tetrakisphosphate <=> ADP + 1D-myo-Inositol 1,3,4,5,6-pentakisphosphate (R03479, EC 2.7.1.134). Catalysed by inositol-1,3,4-trisphosphate 5/6-kinase / inositol-tetrakisphosphate 1-kinase: Itpk1.
  D-Glucose 6-phosphate <=> 1D-myo-Inositol 3-phosphate (R07324, EC 5.5.1.4). Catalysed by myo-inositol-1-phosphate synthase: Isyna1 (116069475).

## Modules complete in this genome
  Inositol phosphate metabolism, PI=> PIP2 => Ins(1,4,5)P3 => Ins(1,3,4,5)P4 (M00130)
  Inositol phosphate metabolism, Ins(1,3,4,5)P4 => Ins(1,3,4)P3 => myo-inositol (M00131)
  Inositol phosphate metabolism, Ins(1,3,4)P3 => phytate (M00132)
